Protein lipoylation via exogenous pathway in Paramecium tetraurelia

Class: Protein modification. Proteins placed by automatic annotation (unreviewed entries).

Sub-pathway: protein N(6)-(lipoyl)lysine from lipoate
Step 1 of 2: lipoate--protein ligase (EC 6.3.1.20). Genes: GSPATT00005868001 (A0BZP9)
  L-lysyl-[lipoyl-carrier protein] + (R)-lipoate + ATP = N(6)-[(R)-lipoyl]-L-lysyl-[lipoyl-carrier protein] + AMP + diphosphate + H(+) [RHEA:49288]
